Organism: Tolumonas auensis DSM 9187, genome GCF_000023065.1 (Gammaproteobacteria); 5 of 6 orthologous groups of one pathway present.

- GlnA, Glutamine synthetase (COG0174; EC 6.3.1.2): TOLA_RS02385 (WP_012728687.1, 469 aa)
  L-glutamate + NH4(+) + ATP = L-glutamine + ADP + phosphate + H(+)
- GltB1, Glutamate synthase domain 1 (COG0067; EC 1.4.1.13): TOLA_RS02525 (WP_012728715.1, 1544 aa)
  2 L-glutamate + NADP(+) = L-glutamine + 2-oxoglutarate + NADPH + H(+)
- GltB2, Glutamate synthase domain 2 (COG0069; EC 1.4.1.13): TOLA_RS02525 (WP_012728715.1, 1544 aa)
  2 L-glutamate + NADP(+) = L-glutamine + 2-oxoglutarate + NADPH + H(+)
- GltB3, Glutamate synthase domain 3 (COG0070; EC 1.4.1.13): TOLA_RS02525 (WP_012728715.1, 1544 aa)
  2 L-glutamate + NADP(+) = L-glutamine + 2-oxoglutarate + NADPH + H(+)
- GltD, NADPH-dependent glutamate synthase small chain (COG0493; EC 1.4.1.13): TOLA_RS02520 (WP_012728714.1, 488 aa), TOLA_RS10145 (WP_015879062.1, 544 aa)
  2 L-glutamate + NADP(+) = L-glutamine + 2-oxoglutarate + NADPH + H(+)
Not found in this genome: GdhA (COG0334)

Pathway or system: Glutamine biosynthesis.
